EMBL GEMs Nocardiopsis baichengensis YIM 90130: Murein Biosynthesis
Organism: Nocardiopsis baichengensis YIM 90130
10 reactions and 5 genes.
The model file names no subsystems; reactions are grouped by the subsystem or pathway that their identifiers have in BiGG, VMH, KEGG or MetaCyc, so a group may be only a fragment of its pathway.

1. Murein D,D-carboxypeptidase (murein5p3p) (periplasm), EC 3.4.16.4
   H2O + Two linked disacharide pentapeptide and tripeptide murein units (uncrosslinked, middle of chain) => D-Alanine + Two linked disacharide tetrapeptide and tripeptide murein units (uncrosslinked, middle of chain)  (periplasm)
   Genes: WP_017558737.1 or WP_083934326.1

2. Murein polymerizing transglycosylase
   2 Undecaprenyl-diphospho-N-acetylmuramoyl-(N-acetylglucosamine)-L-ala-D-glu-meso-2,6-diaminopimeloyl-D-ala-D-ala [cytosol] => 2 H+ [cytosol] + 2 Undecaprenyl diphosphate [cytosol] + Two linked disacharide pentapeptide murein units (uncrosslinked, middle of chain) [periplasm]
   Genes: WP_017557837.1 or WP_017559713.1

3. Murein crosslinking transpeptidase 1A:(A2pm->D-ala) (periplasm)
   Two linked disacharide pentapeptide murein units (uncrosslinked, middle of chain) => D-Alanine + Two disacharide linked murein units, pentapeptide crosslinked tetrapeptide (A2pm->D-ala) (middle of chain)  (periplasm)
   Genes: WP_017558493.1

4. Murein D,D-carboxypeptidase (murein5px4p) (periplasm), EC 3.4.16.4
   H2O + Two disacharide linked murein units, pentapeptide crosslinked tetrapeptide (A2pm->D-ala) (middle of chain) => D-Alanine + Two disacharide linked murein units, tetrapeptide corsslinked tetrapeptide (A2pm->D-ala) (middle of chain)  (periplasm)
   Genes: WP_017558737.1 or WP_083934326.1

5. Murein crosslinking transpeptidase 1B:(A2pm->A2pm) (periplasm)
   Two linked disacharide pentapeptide murein units (uncrosslinked, middle of chain) => D-Alanyl-D-alanine + Two disacharide linked murein units, pentapeptide corsslinked tripeptide (A2pm->A2pm) (middle of chain)  (periplasm)
   Genes: WP_017558493.1

6. Murein D,D-carboxypeptidase (murein5p5p) (periplasm), EC 3.4.16.4
   H2O + Two linked disacharide pentapeptide murein units (uncrosslinked, middle of chain) => D-Alanine + Two linked disacharide pentapeptide and tetrapeptide murein units (uncrosslinked, middle of chain)  (periplasm)
   Genes: WP_017558737.1 or WP_083934326.1

7. Murein D,D-carboxypeptidase (murein5p4p) (periplasm), EC 3.4.16.4
   H2O + Two linked disacharide pentapeptide and tetrapeptide murein units (uncrosslinked, middle of chain) => D-Alanine + Two linked disacharide tetrapeptide murein units (uncrosslinked, middle of chain)  (periplasm)
   Genes: WP_017558737.1 or WP_083934326.1

8. Murein polymerizing transglycosylase 2 (three linked units)
   Undecaprenyl-diphospho-N-acetylmuramoyl-(N-acetylglucosamine)-L-ala-D-glu-meso-2,6-diaminopimeloyl-D-ala-D-ala [cytosol] + Two linked disacharide pentapeptide murein units (uncrosslinked, middle of chain) [periplasm] => H+ [cytosol] + Undecaprenyl diphosphate [cytosol] + Three linked disacharide pentapeptide murein units (uncrosslinked, middle of chain) [periplasm]

9. Murein crosslinking transpeptidase 1A:(A2pm->D-ala) (periplasm)
   Three linked disacharide pentapeptide murein units (uncrosslinked, middle of chain) => 2 D-Alanine + Three disacharide linked murein units (pentapeptide crosslinked tetrapeptide (A2pm->D-ala) tetrapeptide corsslinked tetrapeptide (A2pm->D-ala)) (middle of chain)  (periplasm)
   Genes: WP_017558493.1

10. Murein D,D-carboxypeptidase (murein5px4px4p) (periplasm), EC 3.4.16.4
   H2O + Three disacharide linked murein units (pentapeptide crosslinked tetrapeptide (A2pm->D-ala) tetrapeptide corsslinked tetrapeptide (A2pm->D-ala)) (middle of chain) => D-Alanine + Three disacharide linked murein units (tetrapeptide crosslinked tetrapeptide (A2pm->D-ala) & tetrapeptide corsslinked tetrapeptide (A2pm->D-ala)) (middle of chain)  (periplasm)
   Genes: WP_017558737.1 or WP_083934326.1

Genes: WP_017558493.1, WP_017558737.1, WP_083934326.1, WP_017557837.1, WP_017559713.1